Pantoea sp. SS70

Carbohydrate-active enzymes of this genome, by CAZy family (locus or protein name [GenBank protein]).
Taxonomy ID: 3024247
Lineage: cellular organisms; Bacteria; Pseudomonadati; Pseudomonadota; Gammaproteobacteria; Enterobacterales; Erwiniaceae; Pantoea; unclassified Pantoea
Glycoside Hydrolases (GH) in 45 proteins; GlycosylTransferases (GT) in 61 proteins; Polysaccharide Lyases (PL) in 1 proteins; Carbohydrate Esterases (CE) in 4 proteins; Carbohydrate-Binding Modules (CBM) in 9 proteins

GH1
  PO881_22250 (AscB) [WGK59407.1]
  PO881_20050 [WGK59659.1]
  PO881_20620 [WGK59758.1]
  PO881_20235 [WGK59945.1]
  PO881_07250 [WGK58600.1]
GH2
  PO881_04440 [WGK58082.1]
GH3
  PO881_06105 (BglX) [WGK58390.1]
  PO881_07560 (NagZ) [WGK58658.1]
GH4
  PO881_19725 [WGK59600.1]
GH8
  PO881_00595 [WGK57380.1]
GH13
  PO881_17880 [WGK56950.1]
  PO881_22330 (TreY) [WGK59423.1]
GH15
  PO881_06070 [WGK58383.1]
GH20
  PO881_02610 [WGK57751.1]
  PO881_12630 [WGK55987.1]
GH23
  PO881_07860 (EmtA) [WGK59147.1]
  PO881_03075 (SltY) [WGK57837.1]
  PO881_15790 (MltC) [WGK56567.1]
  PO881_14300 (MltF) [WGK56298.1]
GH23+CBM50+CBM50
  PO881_03980 (MltD) [WGK58003.1]
GH24
  PO881_04245 [WGK58049.1]
GH28
  PO881_01935 [WGK57627.1]
GH31
  PO881_09190 [WGK58958.1]
  PO881_10125 [WGK55521.1]
GH33
  PO881_01950 [WGK57629.1]
GH37
  PO881_15885 (TreF) [WGK59218.1]
  PO881_07920 (TreA) [WGK58724.1]
GH43
  PO881_03495 [WGK57919.1]
GH73
  PO881_07425 (FlgJ) [WGK58632.1]
GH77
  PO881_17900 (MalQ) [WGK56954.1]
  PO881_22135 (MalQ) [WGK59385.1]
GH102
  PO881_15195 (MltA) [WGK56454.1]
GH103
  PO881_14935 (MltB) [WGK56403.1]
GH105
  PO881_07530 [WGK58653.1]
GH186
  PO881_13040 [WGK56066.1]
  PO881_07265 [WGK59142.1]
GHnc
  PO881_23880 [WGK60009.1]
  PO881_23885 [WGK60010.1]
  PO881_07505 (MltG) [WGK58648.1]
GT1
  PO881_21160 [WGK59855.1]
GT2
  PO881_00575 (BcsA) [WGK57376.1]
  PO881_07270 (MdoH) [WGK58603.1]
  PO881_18910 [WGK57144.1]
  PO881_06845 [WGK58529.1]
  PO881_12435 [WGK55951.1]
  PO881_04320 [WGK58061.1]
  PO881_12440 [WGK55952.1]
  PO881_07710 [WGK58687.1]
  PO881_04310 [WGK58059.1]
  PO881_18930 [WGK57148.1]
  PO881_01990 [WGK57637.1]
  PO881_07195 [WGK58589.1]
  PO881_07800 [WGK58702.1]
  PO881_00620 (BcsA) [WGK57385.1]
  PO881_23025 (ArnC) [WGK59548.1]
GT4
  PO881_15625 (fragment) [WGK56535.1]
  PO881_18895 [WGK59243.1]
  PO881_12415 [WGK59190.1]
  PO881_12430 [WGK55950.1]
  PO881_12365 [WGK55938.1]
  PO881_12360 [WGK55937.1]
  PO881_18920 [WGK57146.1]
GT4+GT4+GTnc
  PO881_12370 [WGK55939.1]
GT5
  PO881_01315 (GlgA) [WGK57505.1]
GT8
  PO881_12200 [WGK55907.1]
  PO881_01980 [WGK57635.1]
GT9
  PO881_18905 [WGK57143.1]
  PO881_18860 [WGK57135.1]
  PO881_18870 (RfaC) [WGK57137.1]
  PO881_18915 (RfaQ) [WGK57145.1]
  PO881_18875 (RfaF) [WGK57138.1]
GT19
  PO881_03850 (LpxB) [WGK57983.1]
GT20
  PO881_21130 [WGK59849.1]
  PO881_08190 (OtsA) [WGK58774.1]
GT25
  PO881_03695 [WGK57955.1]
GT26
  PO881_00770 (RffM) [WGK57414.1]
GT28
  PO881_03390 (MurG) [WGK57898.1]
GT30
  PO881_18925 (WaaA) [WGK57147.1]
GT35
  PO881_17905 (MalP) [WGK56955.1]
  PO881_22140 (MalP) [WGK59386.1]
  PO881_01320 (GlgP) [WGK57506.1]
GT51
  PO881_02250 (MtgA) [WGK57688.1]
  PO881_14195 (PbpC) [WGK56278.1]
  PO881_03685 (MrcB) [WGK57953.1]
  PO881_17820 (MrcA) [WGK56939.1]
GT56
  PO881_00760 [WGK57412.1]
GT73
  PO881_18865 [WGK57136.1]
GT81
  PO881_11860 [WGK55843.1]
GT83
  PO881_23040 (ArnT) [WGK59551.1]
GT84+GH189+GH94
  PO881_19850 [WGK59622.1]
GT101
  PO881_09225 [WGK59163.1]
GT107+GT107
  PO881_15650 [WGK59217.1]
GT119
  PO881_03385 (FtsW) [WGK57897.1]
  PO881_05460 (MrdB) [WGK59123.1]
GT120
  PO881_00765 (WzyE) [WGK57413.1]
GT121
  PO881_01985 [WGK57636.1]
GT122
  PO881_12455 [WGK55955.1]
GTnc
  PO881_21115 [WGK59847.1]
  PO881_20265 [WGK59695.1]
PL38
  PO881_03760 [WGK57968.1]
CE4
  PO881_04025 (PuuE) [WGK58010.1]
CE9
  PO881_05605 (NagA) [WGK58297.1]
  PO881_04470 [WGK58088.1]
CE11
  PO881_03420 (LpxC) [WGK57904.1]
CBM48+GH13
  PO881_01300 (GlgB) [WGK57502.1]
  PO881_01305 (GlgX) [WGK57503.1]
  PO881_22325 (GlgX) [WGK59422.1]
  PO881_22335 (TreZ) [WGK59424.1]
CBM50
  PO881_04660 (LysM) [WGK58123.1]
  PO881_10935 (MepM) [WGK55675.1]
  PO881_14960 (NlpD) [WGK56408.1]
CBM50+CBM50
  PO881_17075 (AmiB) [WGK56802.1]